# ABC transporters - Novosphingobium ginsenosidimutans
KEGG pathway ngf02010
Organism: Novosphingobium ginsenosidimutans (Prokaryotes > Bacteria > Alphaproteobacteria > Novosphingobium)
Genes are placed on KEGG's reference pathway by orthology. The organism may not use every step.
Class: Environmental Information Processing > Membrane transport

Interactions and regulation (reference wiring, genes placed by orthology)
Orthophosphate is linked to the complex of FRF71_12095 [pstB] + pstA + pstC + FRF71_12110 [pstS] (relation type not given).
Capsular polysaccharide is linked to the complex of FRF71_06440 [kpsM] + FRF71_06445 [kpsT] + FRF71_06435 [kpsE] (relation type not given).
Lipoprotein is linked to the complex of FRF71_00445 [lolD] + FRF71_00450 [lolC_E_F] (relation type not given).
Lipopolysaccharide is linked to the complex of lptB + lptG + FRF71_04165 [lptF] (relation type not given).
Heme is linked to the complex of ccmA + FRF71_01460 [ccmB] + FRF71_11730 [ccmC] (relation type not given).
Phospholipid is linked to the complex of FRF71_09015 [mlaF] + FRF71_09010 [mlaE] + FRF71_09020 [mlaD] (relation type not given).

Genes
FRF71_09020: MCE family protein [K02067]
FRF71_09010: ABC transporter permease [K02066]
FRF71_09015: ABC transporter ATP-binding protein [K02065]
FRF71_12110: phosphate ABC transporter substrate-binding protein [K02040]
pstC (FRF71_12105): phosphate ABC transporter permease subunit PstC [K02037]
pstA (FRF71_12100): phosphate ABC transporter permease PstA [K02038]
FRF71_12095: phosphate ABC transporter ATP-binding protein [K02036; EC 7.3.2.1]
FRF71_06435: hypothetical protein [K10107]
FRF71_06440: ABC transporter permease [K09688]
FRF71_06445: ABC transporter ATP-binding protein [K09689; EC 7.6.2.12]
FRF71_00450: lipoprotein-releasing ABC transporter permease subunit [K09808]
FRF71_00445: ABC transporter ATP-binding protein [K09810; EC 7.6.2.-]
FRF71_11730: heme ABC transporter permease [K02195]
FRF71_01460: heme ABC transporter permease CcmB [K02194]
ccmA (FRF71_01455): heme ABC exporter ATP-binding protein CcmA [K02193; EC 7.6.2.5]
FRF71_04165: LptF/LptG family permease [K07091]
lptG (FRF71_04170): LPS export ABC transporter permease LptG [K11720]
lptB (FRF71_08005): LPS export ABC transporter ATP-binding protein [K06861; EC 7.5.2.5]
FRF71_01885: cell division protein [K09811]
ftsE (FRF71_01890): cell division ATP-binding protein FtsE [K09812]
FRF71_06775: peptidase domain-containing ABC transporter [K13409]
FRF71_09525: ABC transporter ATP-binding protein/permease [K24821]
FRF71_14250: type I secretion system permease/ATPase [K12536]
